Organism: Daucus carota
Source: MapMan bin assignment (PLAZA 5.0)

Subunit alpha (3):
DCAR_023463, DCAR_002589, DCAR_026892

Subunit beta (1):
DCAR_018503

MapMan bin: Cellular respiration > tricarboxylic acid cycle > succinyl-CoA ligase heterodimer
Identifier: 2.3.5
Parent bin: Cellular respiration > tricarboxylic acid cycle
Child terms with annotated genes: Cellular respiration > tricarboxylic acid cycle > succinyl-CoA ligase heterodimer > subunit alpha (3); Cellular respiration > tricarboxylic acid cycle > succinyl-CoA ligase heterodimer > subunit beta (1)
